Purine synthesis in Lactobacillus agilis UMNLA4
Subsystem of AGORA2 Lactobacillus agilis UMNLA4, a genome-scale metabolic model of Lactobacillus agilis UMNLA4, version 2.01. It holds 11 reactions and 13 genes.
Reactions are grouped by the subsystem they have in other AGORA2 strains.

1. adenylsuccinate lyase, EC 4.3.2.2
   N6-(1,2-Dicarboxyethyl)-AMP ⇌ AMP + Fumarate  (cytoplasm)
   Genes: AYP72_RS04020

2. adenylosuccinate lyase, EC 4.3.2.2
   (S)-2-[5-Amino-1-(5-phospho-D-ribosyl)imidazole-4-carboxamido]succinate ⇌ 5-Amino-1-(5-Phospho-D-ribosyl)imidazole-4-carboxamide + Fumarate  (cytoplasm)
   Genes: AYP72_RS04020

3. Phosphoribosylaminoimidazolecarboxamide Formyltransferase, EC 2.1.2.3
   10-Formyltetrahydrofolate + 5-Amino-1-(5-Phospho-D-ribosyl)imidazole-4-carboxamide ⇌ 5-Formamido-1-(5-phospho-D-ribosyl)imidazole-4-carboxamide + 5,6,7,8-Tetrahydrofolate  (cytoplasm)
   Genes: AYP72_RS04075 and AYP72_RS04075

4. IMP Cyclohydrolase, EC 2.1.2.3, 3.5.4.10
   H2O + IMP ⇌ 5-Formamido-1-(5-phospho-D-ribosyl)imidazole-4-carboxamide  (cytoplasm)
   Genes: AYP72_RS04075 and AYP72_RS04075

5. Glutamine Phosphoribosyldiphosphate Amidotransferase, EC 2.4.2.14
   L-glutamine + H2O + 5-Phospho-alpha-D-ribose 1-diphosphate → L-glutamate + Diphosphate + 5-Phospho-beta-D-ribosylamine  (cytoplasm)
   Genes: AYP72_RS04060

6. phosphoribosylglycinamide synthetase, EC 6.3.4.13
   ATP + Glycine + 5-Phospho-beta-D-ribosylamine → ADP + N1-(5-Phospho-D-ribosyl)glycinamide + H+ + phosphate  (cytoplasm)
   Genes: AYP72_RS04080

7. phosphoribosylglycinamide formyltransferase, irreversible, EC 2.1.2.2
   10-Formyltetrahydrofolate + N1-(5-Phospho-D-ribosyl)glycinamide → N2-Formyl-N1-(5-phospho-D-ribosyl)glycinamide + H+ + 5,6,7,8-Tetrahydrofolate  (cytoplasm)
   Genes: AYP72_RS04070

8. Phosphoribosylformylglycinamidine Synthase, EC 6.3.5.3
   ATP + N2-Formyl-N1-(5-phospho-D-ribosyl)glycinamide + L-glutamine + H2O → ADP + 2-(Formamido)-N1-(5-phospho-D-ribosyl)acetamidine + L-glutamate + H+ + phosphate  (cytoplasm)
   Genes: AYP72_RS04055 and AYP72_RS04050 and AYP72_RS04045

9. phosphoribosylaminoimidazole synthase, EC 6.3.3.1
   ATP + 2-(Formamido)-N1-(5-phospho-D-ribosyl)acetamidine → ADP + 5-amino-1-(5-phospho-D-ribosyl)imidazole + 2 H+ + phosphate  (cytoplasm)
   Genes: AYP72_RS04065

10. Phosphoribosylaminoimidazole carboxylase, EC 4.1.1.21
   5-amino-1-(5-phospho-D-ribosyl)imidazole + ATP + Bicarbonate → 5-amino-1-(5-phospho-D-ribosyl)imidazole-4-carboxylate + ADP + H+ + phosphate  (cytoplasm)
   Genes: (AYP72_RS04015 or AYP72_RS02710) and AYP72_RS04010

11. phosphoribosylaminoimidazolesuccinocarboxamide synthase, EC 6.3.2.6
   5-amino-1-(5-phospho-D-ribosyl)imidazole-4-carboxylate + L-aspartate + ATP → (S)-2-[5-Amino-1-(5-phospho-D-ribosyl)imidazole-4-carboxamido]succinate + ADP + H+ + phosphate  (cytoplasm)
   Genes: AYP72_RS04040